S-adenosyl-L-methionine biosynthesis in Methanosphaera cuniculi

Class: Amino-acid biosynthesis. Proteins placed by automatic annotation (unreviewed entries).

Sub-pathway: S-adenosyl-L-methionine from L-methionine
Step 1 of 1: methionine adenosyltransferase (EC 2.5.1.6). Genes: mat (ASJ82_03095, A0A2A2HFZ0)
  L-methionine + ATP + H2O = S-adenosyl-L-methionine + phosphate + diphosphate [RHEA:21080]

Not placed at a step:
Member: S-methyl-5'-thioadenosine deaminase (EC 3.5.4.31); adenosine deaminase (EC 3.5.4.4); 5'-deoxyadenosine deaminase (EC 3.5.4.41); S-adenosylhomocysteine deaminase (EC 3.5.4.28). Genes: dadD (ASJ82_00055, A0A2A2HDA9)
  S-methyl-5'-thioadenosine + H2O + H(+) = S-methyl-5'-thioinosine + NH4(+) [RHEA:25025]
  adenosine + H2O + H(+) = inosine + NH4(+) [RHEA:24408]
  5'-deoxyadenosine + H2O + H(+) = 5'-deoxyinosine + NH4(+) [RHEA:42892]
  S-adenosyl-L-homocysteine + H2O + H(+) = S-inosyl-L-homocysteine + NH4(+) [RHEA:20716]
Member: S-inosyl-L-homocysteine hydrolase (EC 3.13.1.9). Genes: ASJ82_02120 (A0A2A2HCG8)
  S-inosyl-L-homocysteine + H2O = L-homocysteine + inosine [RHEA:59828]
